Pathway: C5-Branched dibasic acid metabolism - Crinalium epipsammum
KEGG pathway cep00660
Organism: Crinalium epipsammum (Prokaryotes > Bacteria > Cyanobacteriota > Crinalium)
Genes are placed on KEGG's reference pathway by orthology. The organism may not use every step.
Class: Metabolism > Carbohydrate metabolism

[Isoleucine biosynthesis, pyruvate => 2-oxobutanoate (module M00535, partly present)]
1) Pyruvate => (R)-2-Methylmalate. Reaction R07399. No gene is listed for this step.
2) (R)-2-Methylmalate <=> 2-Methylmaleate. (R)-2-Methylmalate <=> 2-Methylmaleate + H2O (R03896, EC 4.2.1.35). Catalysed by 3-isopropylmalate/(R)-2-methylmalate dehydratase large subunit: Cri9333_3477; 3-isopropylmalate/(R)-2-methylmalate dehydratase small subunit: Cri9333_2421.
3) 2-Methylmaleate <=> D-erythro-3-Methylmalate. 2-Methylmaleate + H2O <=> D-erythro-3-Methylmalate (R03898, EC 4.2.1.35). Catalysed by 3-isopropylmalate/(R)-2-methylmalate dehydratase large subunit: Cri9333_3477; 3-isopropylmalate/(R)-2-methylmalate dehydratase small subunit: Cri9333_2421.
4) D-erythro-3-Methylmalate <=> 2-Oxobutanoate. 2-Oxobutanoate + CO2 + NADH + H+ <=> D-erythro-3-Methylmalate + NAD+ (R00994, EC 1.1.1.85). Catalysed by 3-isopropylmalate dehydrogenase: Cri9333_4283.

[Further reactions]
* Pyruvate => (S)-2-Acetolactate. (S)-2-Acetolactate + CO2 <=> 2 Pyruvate (R00226, EC 2.2.1.6). Catalysed by acetolactate synthase I/II/III large subunit: Cri9333_0191, Cri9333_3128; acetolactate synthase I/III small subunit: Cri9333_4237.
* Itaconate <=> Itaconyl-CoA. ATP + Itaconate + CoA <=> ADP + Orthophosphate + Itaconyl-CoA (R02404, EC 6.2.1.5). Catalysed by succinyl-CoA synthetase alpha subunit: Cri9333_1785; succinyl-CoA synthetase beta subunit: Cri9333_1786.
